L-ascorbate biosynthesis in Nocardia mangyaensis

Class: Cofactor biosynthesis. Proteins placed by automatic annotation (unreviewed entries).

Other members. Genes: BOX37_23510 (A0A1J0VWI8)
